AGORA2 Anaerostipes hadrus ERR1022423: Lysine metabolism
Organism: Anaerostipes hadrus ERR1022423
5 reactions and 4 genes.

- Water + N6-Acetyl-LL-2,6-diaminoheptanedioate <=> LL-2,6-Diaminoheptanedioate + Acetate in the cytosol. N-acetyl-L,L-diaminopimelate deacetylase (EC 3.5.1.47), encoded by ERR1022423.contigs.RAST.CDS.1825. MetaNetX MNXR6536.
- LL-2,6-Diaminoheptanedioate + 2-Oxoglutarate <=> L-glutamate + Water + proton + 2,3,4,5-Tetrahydrodipicolinate in the cytosol. L,L-diaminopimelate aminotransferase (EC 2.6.1.83), encoded by ERR1022423.contigs.RAST.CDS.2050. MetaNetX MNXR33992.
- LL-2,6-Diaminoheptanedioate <=> meso-2,6-Diaminoheptanedioate in the cytosol. diaminopimelate epimerase (EC 5.1.1.7), encoded by ERR1022423.contigs.RAST.CDS.1272. MetaNetX MNXR1432.
- meso-2,6-Diaminoheptanedioate + proton => Carbon dioxide + L-lysine in the cytosol. diaminopimelate decarboxylase (EC 4.1.1.20), encoded by ERR1022423.contigs.RAST.CDS.108. MetaNetX MNXR1430.
- L-2-Amino-6-oxopimelate => Water + proton + 2,3,4,5-Tetrahydrodipicolinate in the cytosol. L-2-Amino-6-oxopimelate conversion to 2,3,4,5-Tetrahydrodipicolinate (spontaneous), no gene assigned. MetaNetX MNXR15641.

Genes: ERR1022423.contigs.RAST.CDS.2050, ERR1022423.contigs.RAST.CDS.1825, ERR1022423.contigs.RAST.CDS.108, ERR1022423.contigs.RAST.CDS.1272